Pathway: Pantothenate and CoA biosynthesis - Sedimenticola thiotaurini
KEGG pathway seds00770
Organism: Sedimenticola thiotaurini (Prokaryotes > Bacteria > other Gammaproteobacteria > Sedimenticola)
Derived from the reference map by orthology, which does not show that the pathway is active here.
Class: Metabolism > Metabolism of cofactors and vitamins

Coenzyme A biosynthesis, pantothenate => CoA (module M00120, complete in this genome):
1. Pantothenate => D-4'-Phosphopantothenate. ATP + Pantothenate <=> ADP + D-4'-Phosphopantothenate (R03018, EC 2.7.1.33). Catalysed by type III pantothenate kinase: AAY24_14720.
2. D-4'-Phosphopantothenate => (R)-4'-Phosphopantothenoyl-L-cysteine. CTP + D-4'-Phosphopantothenate + L-Cysteine <=> CMP + Diphosphate + (R)-4'-Phosphopantothenoyl-L-cysteine (R04231, EC 6.3.2.5). Catalysed by phosphopantothenoylcysteine decarboxylase / phosphopantothenate---cysteine ligase: AAY24_11795.
3. (R)-4'-Phosphopantothenoyl-L-cysteine => Pantetheine 4'-phosphate. (R)-4'-Phosphopantothenoyl-L-cysteine <=> Pantetheine 4'-phosphate + CO2 (R03269, EC 4.1.1.36). Catalysed by phosphopantothenoylcysteine decarboxylase / phosphopantothenate---cysteine ligase: AAY24_11795.
4. Pantetheine 4'-phosphate <=> Dephospho-CoA. ATP + Pantetheine 4'-phosphate <=> Diphosphate + Dephospho-CoA (R03035, EC 2.7.7.3). Catalysed by pantetheine-phosphate adenylyltransferase: AAY24_10115.
5. Dephospho-CoA => CoA. ATP + Dephospho-CoA <=> ADP + CoA (R00130, EC 2.7.1.24). Catalysed by dephospho-CoA kinase: AAY24_09360.

Pantothenate biosynthesis, valine/L-aspartate => pantothenate (module M00119, partly present):
1. L-Valine <=> 3-Methyl-2-oxobutanoic acid. L-Valine + 2-Oxoglutarate <=> 3-Methyl-2-oxobutanoic acid + L-Glutamate (R01214, EC 2.6.1.42). Catalysed by branched-chain amino acid aminotransferase: AAY24_11440.
2. 3-Methyl-2-oxobutanoic acid => 2-Dehydropantoate. 5,10-Methylenetetrahydrofolate + 3-Methyl-2-oxobutanoic acid + H2O <=> Tetrahydrofolate + 2-Dehydropantoate (R01226, EC 2.1.2.11). Catalysed by 3-methyl-2-oxobutanoate hydroxymethyltransferase: panB (AAY24_02335).
3. 2-Dehydropantoate <=> (R)-Pantoate. (R)-Pantoate + NADP+ <=> 2-Dehydropantoate + NADPH + H+ (R02472, EC 1.1.1.169). Catalysed by 2-dehydropantoate 2-reductase: AAY24_10535.
4. New starting compound: L-Aspartate => beta-Alanine. Reaction R00489. No gene is listed for this step.
5. (R)-Pantoate + beta-Alanine => Pantothenate. ATP + (R)-Pantoate + beta-Alanine <=> AMP + Diphosphate + Pantothenate (R02473, EC 6.3.2.1). Catalysed by pantoate--beta-alanine ligase: AAY24_02340.

Further reactions:
Pantetheine 4'-phosphate <=> Dephospho-CoA. Dephospho-CoA + H2O <=> Pantetheine 4'-phosphate + AMP (R03036, EC 3.6.1.9). Catalysed by nucleoside triphosphate diphosphatase: mazG (AAY24_00605).
Acyl-carrier protein => Pantetheine 4'-phosphate + Apo-[acyl-carrier protein]. Acyl-carrier protein + H2O <=> Pantetheine 4'-phosphate + Apo-[acyl-carrier protein] (R01623, EC 3.1.4.14). Catalysed by acyl carrier protein phosphodiesterase: AAY24_10295.
Pyruvate => (S)-2-Acetolactate. (S)-2-Acetolactate + CO2 <=> 2 Pyruvate (R00226, EC 2.2.1.6). Catalysed by acetolactate synthase I/II/III large subunit: AAY24_02255, AAY24_07995; acetolactate synthase I/III small subunit: AAY24_07990; acetolactate synthase II small subunit: AAY24_02250.
(S)-2-Acetolactate => (R)-2,3-Dihydroxy-3-methylbutanoate. (R)-2,3-Dihydroxy-3-methylbutanoate + NADP+ <=> (S)-2-Acetolactate + NADPH + H+ (R04439, EC 1.1.1.86). Catalysed by ketol-acid reductoisomerase: AAY24_07985.
(R)-2,3-Dihydroxy-3-methylbutanoate => 3-Methyl-2-oxobutanoic acid. (R)-2,3-Dihydroxy-3-methylbutanoate <=> 3-Methyl-2-oxobutanoic acid + H2O (R04441, EC 4.2.1.9). Catalysed by dihydroxy-acid dehydratase: AAY24_15270.
3-Ureidopropionate => beta-Alanine. 3-Ureidopropionate + H2O <=> beta-Alanine + CO2 + Ammonia (R00905, EC 3.5.1.6). Catalysed by beta-ureidopropionase / N-carbamoyl-L-amino-acid hydrolase: AAY24_06955.
Pantetheine => Pantetheine 4'-phosphate. ATP + Pantetheine <=> ADP + Pantetheine 4'-phosphate (R02971, EC 2.7.1.33). Catalysed by type III pantothenate kinase: AAY24_14720.
N-((R)-Pantothenoyl)-L-cysteine => (R)-4'-Phosphopantothenoyl-L-cysteine. ATP + N-((R)-Pantothenoyl)-L-cysteine <=> ADP + (R)-4'-Phosphopantothenoyl-L-cysteine (R04391, EC 2.7.1.33). Catalysed by type III pantothenate kinase: AAY24_14720.

Modules complete in this genome:
Valine/isoleucine biosynthesis, pyruvate => valine / 2-oxobutanoate => isoleucine (M00019)
Coenzyme A biosynthesis, pantothenate => CoA (M00120)
